One subsystem of EMBL GEMs Tistlia consotensis USBA 355, a genome-scale metabolic model of Tistlia consotensis USBA 355: 11 reactions and 7 genes.
The model file names no subsystems; reactions are grouped by the subsystem or pathway that their identifiers have in BiGG, VMH, KEGG or MetaCyc, so a group may be only a fragment of its pathway.

- H2O + Two linked disacharide pentapeptide and tripeptide murein units (uncrosslinked, middle of chain) → D-Alanine + Two linked disacharide tetrapeptide and tripeptide murein units (uncrosslinked, middle of chain) in the periplasm. Murein D,D-carboxypeptidase (murein5p3p) (periplasm) (EC 3.4.16.4), encoded by WP_085125473.1 or WP_085126310.1.
- 2 Undecaprenyl-diphospho-N-acetylmuramoyl-(N-acetylglucosamine)-L-ala-D-glu-meso-2,6-diaminopimeloyl-D-ala-D-ala [cytosol] → 2 H+ [cytosol] + 2 Undecaprenyl diphosphate [cytosol] + Two linked disacharide pentapeptide murein units (uncrosslinked, middle of chain) [periplasm]. Murein polymerizing transglycosylase, encoded by WP_085120943.1 or WP_085125445.1 or WP_085125586.1.
- Two linked disacharide pentapeptide murein units (uncrosslinked, middle of chain) → D-Alanine + Two disacharide linked murein units, pentapeptide crosslinked tetrapeptide (A2pm->D-ala) (middle of chain) in the periplasm. Murein crosslinking transpeptidase 1A:(A2pm->D-ala) (periplasm), encoded by WP_085120728.1 or WP_085125445.1.
- H2O + Two disacharide linked murein units, pentapeptide crosslinked tetrapeptide (A2pm->D-ala) (middle of chain) → D-Alanine + Two disacharide linked murein units, tetrapeptide corsslinked tetrapeptide (A2pm->D-ala) (middle of chain) in the periplasm. Murein D,D-carboxypeptidase (murein5px4p) (periplasm) (EC 3.4.16.4), encoded by WP_085125473.1 or WP_085126310.1.
- Two linked disacharide pentapeptide murein units (uncrosslinked, middle of chain) → D-Alanyl-D-alanine + Two disacharide linked murein units, pentapeptide corsslinked tripeptide (A2pm->A2pm) (middle of chain) in the periplasm. Murein crosslinking transpeptidase 1B:(A2pm->A2pm) (periplasm), encoded by WP_085120728.1 or WP_085125445.1.
- H2O + Two disacharide linked murein units, pentapeptide corsslinked tripeptide (A2pm->A2pm) (middle of chain) → D-Alanyl-D-alanine + Two disacharide linked murein units, tripeptide crosslinked tripeptide (A2pm->A2pm) (middle of chain) in the periplasm. Murein L,D-carboxypeptidase (murein5px3p) (periplasm) (EC 3.4.17.13), no gene assigned.
- H2O + Two linked disacharide pentapeptide murein units (uncrosslinked, middle of chain) → D-Alanine + Two linked disacharide pentapeptide and tetrapeptide murein units (uncrosslinked, middle of chain) in the periplasm. Murein D,D-carboxypeptidase (murein5p5p) (periplasm) (EC 3.4.16.4), encoded by WP_085125473.1 or WP_085126310.1.
- H2O + Two linked disacharide pentapeptide and tetrapeptide murein units (uncrosslinked, middle of chain) → D-Alanine + Two linked disacharide tetrapeptide murein units (uncrosslinked, middle of chain) in the periplasm. Murein D,D-carboxypeptidase (murein5p4p) (periplasm) (EC 3.4.16.4), encoded by WP_085125473.1 or WP_085126310.1.
- Undecaprenyl-diphospho-N-acetylmuramoyl-(N-acetylglucosamine)-L-ala-D-glu-meso-2,6-diaminopimeloyl-D-ala-D-ala [cytosol] + Two linked disacharide pentapeptide murein units (uncrosslinked, middle of chain) [periplasm] → H+ [cytosol] + Undecaprenyl diphosphate [cytosol] + Three linked disacharide pentapeptide murein units (uncrosslinked, middle of chain) [periplasm]. Murein polymerizing transglycosylase 2 (three linked units), encoded by WP_085124275.1 or WP_085125445.1.
- Three linked disacharide pentapeptide murein units (uncrosslinked, middle of chain) → 2 D-Alanine + Three disacharide linked murein units (pentapeptide crosslinked tetrapeptide (A2pm->D-ala) tetrapeptide corsslinked tetrapeptide (A2pm->D-ala)) (middle of chain) in the periplasm. Murein crosslinking transpeptidase 1A:(A2pm->D-ala) (periplasm), encoded by WP_085120728.1 or WP_085125445.1.
- H2O + Three disacharide linked murein units (pentapeptide crosslinked tetrapeptide (A2pm->D-ala) tetrapeptide corsslinked tetrapeptide (A2pm->D-ala)) (middle of chain) → D-Alanine + Three disacharide linked murein units (tetrapeptide crosslinked tetrapeptide (A2pm->D-ala) & tetrapeptide corsslinked tetrapeptide (A2pm->D-ala)) (middle of chain) in the periplasm. Murein D,D-carboxypeptidase (murein5px4px4p) (periplasm) (EC 3.4.16.4), encoded by WP_085125473.1 or WP_085126310.1.

Subsystem: Murein Biosynthesis